A KEGG organism pathway
Organism: Agarivorans sediminis (Prokaryotes > Bacteria > other Gammaproteobacteria > Agarivorans)
Projected from a reference pathway through KEGG orthologs, so not all of it need apply to this organism.

Reactions:
  Phenylpyruvate <=> L-Phenylalanine. L-Phenylalanine + 2-Oxoglutarate <=> Phenylpyruvate + L-Glutamate (R00694, EC 2.6.1.1, 2.6.1.57, 2.6.1.9). Catalysed by aspartate aminotransferase: M0C34_04325; histidinol-phosphate aminotransferase: hisC (M0C34_06995), hisC (M0C34_11510); aromatic-amino-acid transaminase: M0C34_09725.
  L-Phenylalanine => 2-Phenylacetamide. L-Phenylalanine + Oxygen <=> 2-Phenylacetamide + CO2 (R00698, EC 1.11.1.21). Catalysed by catalase-peroxidase: katG (M0C34_06710).

The pathway described above: Phenylalanine metabolism - Agarivorans sediminis
KEGG pathway agz00360
Class: Metabolism > Amino acid metabolism
